N-acetylneuraminate degradation in Aleadryas rufinucha

Class: Amino-sugar metabolism. Proteins placed by automatic annotation (unreviewed entries).

Sub-pathway: D-fructose 6-phosphate from N-acetylneuraminate
Step 4 of 5: N-acetylglucosamine-6-phosphate deacetylase (EC 3.5.1.25). Genes: Amdhd2 (ALERUF_R05101, A0A7K8HIA9)
  N-acetyl-D-glucosamine 6-phosphate + H2O = D-glucosamine 6-phosphate + acetate [RHEA:22936]
